RAB2A: predicted functional interactions
Reactome functional interaction network. Organism: Homo sapiens.

- RAB2A has a predicted functional interaction (classifier score) with ARF1 (0.91), ARFGAP2 (0.89), ARL8B (0.91), BCAP31 (0.88), ICA1 (0.91), RAB11A (0.92), RAB14 (0.94), RAB17 (0.88), RAB1B (0.96), RAB22A (0.93), RAB23 (0.92), RAB2B (0.95), RAB35 (0.94), RAB3B (0.92), RAB43 (0.93), RAB4A (0.92), RAB5A (0.94), RAB5B (0.97), RAB5C (0.98), RAB6A (0.96), RAB6B (0.97), RAB7A (0.94), RAB8B (0.92), RHOB (0.92), STX5 (0.90), TMED10 (0.91), TMED2 (0.90), VAMP7 (0.89).